Pathway: Vibrio cholerae infection - Shewanella yunxiaonensis
KEGG pathway syk05110
Organism: Shewanella yunxiaonensis (Prokaryotes > Bacteria > other Gammaproteobacteria > Shewanella)
Projected from a reference pathway through KEGG orthologs, so not all of it need apply to this organism.
Class: Human Diseases > Infectious disease: bacterial

Genes
KDN34_02045: M4 family metallopeptidase [K08604; EC 3.4.24.25]
